Adenosylcobalamin biosynthesis in Rehaibacterium terrae

Class: Cofactor biosynthesis. Proteins placed by automatic annotation (unreviewed entries).

Sub-pathway: adenosylcobalamin from cob(II)yrinate a,c-diamide
Step 2 of 7: corrinoid adenosyltransferase (EC 2.5.1.17). Genes: HNQ58_002423 (A0A7W7Y1R7)
  2 cob(II)yrinate a,c diamide + reduced [electron-transfer flavoprotein] + 2 ATP = 2 adenosylcob(III)yrinate a,c-diamide + 2 triphosphate + oxidized [electron-transfer flavoprotein] + 3 H(+) [RHEA:11528]
  2 cob(II)alamin + reduced [electron-transfer flavoprotein] + 2 ATP = 2 adenosylcob(III)alamin + 2 triphosphate + oxidized [electron-transfer flavoprotein] + 3 H(+) [RHEA:28671]
